Pentose and glucuronate interconversions in Acinetobacter colistiniresistens
Subsystem of 1217696.3 (emmamglass/ProbioticsAndWomensHealth), a genome-scale metabolic model of Acinetobacter colistiniresistens. It holds 3 reactions and 5 genes.
The model file names no subsystems; reactions are grouped by the subsystem or pathway that their identifiers have in BiGG, VMH, KEGG or MetaCyc, so a group may be only a fragment of its pathway.
Identifiers like sbu:SpiBuddy_3010 are KEGG genes, often of other species, which seem to stand in for this genome's matching genes.

reaction | equation | compartment | EC | gene rule | PMID
rxn01857_c: D-Altronate:NAD+ 3-oxidoreductase | D-Altronate + NAD <=> D-Tagaturonate + NADH + H+ | cytosol | 1.1.1.58 | sbu:SpiBuddy_3010 | -
rxn00196_c: 2,5-dioxopentanoate:NADP+ 5-oxidoreductase | 2,5-Dioxopentanoate + H2O + NADP <=> NADPH + 2-Oxoglutarate + 2 H+ | cytosol | 1.2.1.26, 1.2.1.3 | rca:Rcas_0272 or sld:T261_0279 or bxe:Bxe_A0172 | -
rxn38117_c: GALU | UTP + Glucose-1-phosphate <=> PPi + UDP-glucose | cytosol | 2.7.7.9 | ads:FPL17_13880 | -